Vesicle trafficking > endocytic trafficking > Retromer-mediated protein recycling > BLOC-1 regulatory complex
Oryza alta, MapMan bin assignment (PLAZA 5.0)

Identifier: 22.4.2.4
Parent bin: Vesicle trafficking > endocytic trafficking > Retromer-mediated protein recycling
Child terms with annotated genes: Vesicle trafficking > endocytic trafficking > Retromer-mediated protein recycling > BLOC-1 regulatory complex > component BLOS1 (3); Vesicle trafficking > endocytic trafficking > Retromer-mediated protein recycling > BLOC-1 regulatory complex > component BLOS2 (2)

Vesicle trafficking > endocytic trafficking > Retromer-mediated protein recycling > BLOC-1 regulatory complex > component BLOS1 (3):
GWHGAZTO065356 GWHGAZTO010135 GWHGAZTO013369

Vesicle trafficking > endocytic trafficking > Retromer-mediated protein recycling > BLOC-1 regulatory complex > component BLOS2 (2):
- GWHGAZTO068675
- GWHGAZTO016935
